AGORA2 Actinomyces odontolyticus ATCC 17982: Alanine and aspartate metabolism
Organism: Actinomyces odontolyticus ATCC 17982
7 reactions and 10 genes.

1. Alanine Racemase, EC 5.1.1.1
   L-alanine <=> D-alanine  (cytosol)
   Genes: 411466.7.265.peg

2. D-alanine--D-alanine ligase (EC 6.3.2.4)
   2 D-alanine + ATP => ADP + D-Alanyl-D-alanine + H+ + phosphate  (cytosol)
   Genes: 411466.7.peg.1709 or 411466.7.peg.636

3. L-Asparagine Amidohydrolase / Cyanoamino Acid Metabolism / Nitrogen Metabolism Ec:3.5.1.1 Ec:3.5.1.38
   L-asparagine + H2O => L-aspartate + Ammonium  (cytosol)
   Genes: 411466.7.1919_16.peg

4. Argininosuccinate Synthase, EC 6.3.4.5
   L-aspartate + ATP + L-citrulline => AMP + N(omega)-(L-Arginino)succinate + H+ + Diphosphate  (cytosol)
   Genes: 411466.7.1495_23.peg

5. Argininosuccinate Lyase, EC 4.3.2.1
   N(omega)-(L-Arginino)succinate <=> L-arginine + Fumarate  (cytosol)
   Genes: 411466.7.1493_26.peg or 411466.7.543_25.peg

6. L-aspartase, EC 4.3.1.1
   L-aspartate => Fumarate + Ammonium  (cytosol)
   Genes: 411466.7.peg.1517 or 411466.7.peg.487

7. Aspartate Transaminase, EC 2.6.1.1
   2-Oxoglutarate + L-aspartate <=> L-glutamate + Oxaloacetate  (cytosol)
   Genes: 411466.7.1065.peg